EMBL GEMs Meiothermus chliarophilus DSM 9957: Citric Acid Cycle
Organism: Meiothermus chliarophilus DSM 9957
13 reactions and 21 genes.
The model file names no subsystems; reactions are grouped by the subsystem or pathway that their identifiers have in BiGG, VMH, KEGG or MetaCyc, so a group may be only a fragment of its pathway.

1. Oxoglutarate dehydrogenase (dihydrolipoamide S-succinyltransferase), EC 2.3.1.61
   CoA + S Succinyldihydrolipoamide => Succinyl-CoA + Dihydrolipoamide  (cytosol)
   Genes: WP_036219597.1

2. Succinyl-CoA synthetase (ADP-forming), EC 6.2.1.5
   ATP + CoA + Succinate <=> ADP + Phosphate + Succinyl-CoA  (cytosol)
   Genes: WP_027894144.1 and WP_027894145.1

3. Fumarate reductase
   Fumarate + Menaquinol 8 => Menaquinone 8 + Succinate  (cytosol)
   Genes: WP_027892874.1 and WP_027892875.1 and WP_027892876.1 and WP_027892877.1

4. Fumarate reductase, EC 1.3.99.1
   2-Demethylmenaquinol 8 + Fumarate => 2-Demethylmenaquinone 8 + Succinate  (cytosol)
   Genes: WP_027892874.1 and WP_027892875.1 and WP_027892876.1 and WP_027892877.1

5. Fumarase, EC 4.2.1.2
   Fumarate + H2O <=> L-Malate  (cytosol)
   Genes: WP_027892699.1

6. Malate dehydrogenase, EC 1.1.1.37
   L-Malate + NAD+ <=> H+ + NADH + Oxaloacetate  (cytosol)
   Genes: WP_027892977.1 or WP_027893603.1 or WP_027893943.1

7. Citrate synthase, EC 2.3.3.3
   Acetyl-CoA + H2O + Oxaloacetate => Citrate + CoA + H+  (cytosol)
   Genes: WP_027891892.1 or WP_027893481.1

8. Aconitase, EC 4.2.1.3
   Citrate <=> Isocitrate  (cytosol)
   Genes: WP_027893492.1 or (WP_027891237.1 and WP_027891239.1)

9. Aconitase (half-reaction B, Isocitrate hydro-lyase), EC 4.2.1.3
   Cis-Aconitate + H2O <=> Isocitrate  (cytosol)
   Genes: WP_027893492.1

10. Isocitrate dehydrogenase (NADP), EC 1.1.1.42
   Isocitrate + NADP+ <=> 2-Oxoglutarate + CO2 + NADPH  (cytosol)
   Genes: WP_027894186.1

11. 2-Oxogluterate dehydrogenase, EC 2.3.1.61
   2-Oxoglutarate + CoA + NAD+ => CO2 + NADH + Succinyl-CoA  (cytosol)
   Genes: (WP_027891911.1 and WP_027893502.1 and WP_036219597.1) or (WP_027892948.1 and WP_027893502.1 and WP_036219597.1) or (WP_027893501.1 and WP_027893502.1 and WP_036219597.1)

12. Aconitase (half-reaction A, Citrate hydro-lyase), EC 4.2.1.3
   Citrate <=> Cis-Aconitate + H2O  (cytosol)
   Genes: WP_027893492.1

13. Succinate dehydrogenase, EC 1.3.5.1
   FADH2 + Fumarate => FAD + Succinate  (cytosol)
   Genes: WP_027892874.1 and WP_027892875.1 and WP_027892876.1 and WP_027892877.1